Organism: Cylicostephanus goldi. Proteins placed by automatic annotation (unreviewed entries).

Sub-pathway: pyridoxine 5'-phosphate from D-erythrose 4-phosphate
Step 3 of 5: phosphoserine transaminase (EC 2.6.1.52). Genes: CGOC_LOCUS3193 (A0A3P6RK57)
  4-(phosphooxy)-L-threonine + 2-oxoglutarate = (R)-3-hydroxy-2-oxo-4-phosphooxybutanoate + L-glutamate [RHEA:16573]
  O-phospho-L-serine + 2-oxoglutarate = 3-phosphooxypyruvate + L-glutamate [RHEA:14329]

Pathway: pyridoxine 5'-phosphate biosynthesis (cofactor biosynthesis) in Cylicostephanus goldi.
